Organism: Natranaerovirga pectinivora. Proteins placed by automatic annotation (unreviewed entries).

Sub-pathway: L-cysteine from L-serine
Step 1 of 2: serine O-acetyltransferase (EC 2.3.1.30). Genes: EDC18_103441 (A0A4R3MM13)
  L-serine + acetyl-CoA = O-acetyl-L-serine + CoA [RHEA:24560]
Step 2 of 2: cysteine synthase (EC 2.5.1.47). Genes: EDC18_103171 (A0A4R3ML91), EDC18_10634 (A0A4V2V061)
  O-acetyl-L-serine + hydrogen sulfide = L-cysteine + acetate [RHEA:14829]

Pathway: L-cysteine biosynthesis (amino-acid biosynthesis) in Natranaerovirga pectinivora.
